# DNA replication - Planctellipticum variicoloris
KEGG pathway pvar03030
Organism: Planctellipticum variicoloris (Prokaryotes > Bacteria > Planctomycetota > Planctellipticum)
Derived from the reference map by orthology, which does not show that the pathway is active here.
Class: Genetic Information Processing > Replication and repair

[Genes]
dnaE (SH412_002321): DNA polymerase III subunit alpha [K02337; EC 2.7.7.7]
dnaX (SH412_000905): DNA polymerase III subunit gamma/tau [K02343; EC 2.7.7.7]
holB (SH412_000926): DNA polymerase III subunit delta' [K02341; EC 2.7.7.7]
holA (SH412_000593): DNA polymerase III subunit delta [K02340; EC 2.7.7.7]
dnaN (SH412_001272): DNA polymerase III subunit beta [K02338; EC 2.7.7.7]
dnaB (SH412_004016): replicative DNA helicase [K02314; EC 5.6.2.3]
dnaG (SH412_005648): DNA primase [K02316; EC 2.7.7.101]
ssb (SH412_004014): single-stranded DNA-binding protein [K03111]
rnhA (SH412_001197): ribonuclease HI [K03469; EC 3.1.26.4]
polA (SH412_003901): DNA polymerase I [K02335; EC 2.7.7.7]
ligA (SH412_000631): NAD-dependent DNA ligase LigA [K01972; EC 6.5.1.2]
